Pathway: Peroxisome - Desulfovibrio piger
KEGG pathway dpg04146
Organism: Desulfovibrio piger (Prokaryotes > Bacteria > Thermodesulfobacteriota > Desulfovibrio)
The steps and any description are KEGG's general ones. This genome's genes are matched to them by orthology.
Only part of this genome's gene assignments is listed here.
Class: Cellular Processes > Transport and catabolism

## Genes
DESPIGER_0283: Long-chain-fatty-acid--CoA ligase [K01897; EC 6.2.1.3]
DESPIGER_1913: Long-chain-fatty-acid--CoA ligase [K01897; EC 6.2.1.3]
DESPIGER_2581: Catalase [K03781; EC 1.11.1.6]
